IMP biosynthesis via de novo pathway in Streptomyces vietnamensis

Class: Purine metabolism. Proteins placed by automatic annotation (unreviewed entries).

Sub-pathway: IMP from 5-formamido-1-(5-phospho-D-ribosyl)imidazole-4-carboxamide
Step 1 of 1: IMP cyclohydrolase (EC 3.5.4.10); phosphoribosylaminoimidazolecarboxamide formyltransferase (EC 2.1.2.3). Genes: purH (SVTN_23375, A0A0B5IEV1)
  IMP + H2O = 5-formamido-1-(5-phospho-D-ribosyl)imidazole-4-carboxamide [RHEA:18445]
  (6R)-10-formyltetrahydrofolate + 5-amino-1-(5-phospho-beta-D-ribosyl)imidazole-4-carboxamide = 5-formamido-1-(5-phospho-D-ribosyl)imidazole-4-carboxamide + (6S)-5,6,7,8-tetrahydrofolate [RHEA:22192]

Sub-pathway: N(1)-(5-phospho-D-ribosyl)glycinamide from 5-phospho-alpha-D-ribose 1-diphosphate
Step 1 of 2: amidophosphoribosyltransferase (EC 2.4.2.14). Genes: purF (SVTN_20010, A0A0B5HWJ1)
  5-phospho-beta-D-ribosylamine + L-glutamate + diphosphate = 5-phospho-alpha-D-ribose 1-diphosphate + L-glutamine + H2O [RHEA:14905]
Step 2 of 2: phosphoribosylamine--glycine ligase (EC 6.3.4.13). Genes: purD (SVTN_19920, A0A0B5I9I3)
  5-phospho-beta-D-ribosylamine + glycine + ATP = N(1)-(5-phospho-beta-D-ribosyl)glycinamide + ADP + phosphate + H(+) [RHEA:17453]

Sub-pathway: N(2)-formyl-N(1)-(5-phospho-D-ribosyl)glycinamide from N(1)-(5-phospho-D-ribosyl)glycinamide (10-formyl THF route)
Step 1 of 1: phosphoribosylglycinamide formyltransferase 1 (EC 2.1.2.2). Genes: purN (SVTN_23370, A0A0B5IB08)
  N(1)-(5-phospho-beta-D-ribosyl)glycinamide + (6R)-10-formyltetrahydrofolate = N(2)-formyl-N(1)-(5-phospho-beta-D-ribosyl)glycinamide + (6S)-5,6,7,8-tetrahydrofolate + H(+) [RHEA:15053]

Sub-pathway: 5-amino-1-(5-phospho-D-ribosyl)imidazole from N(2)-formyl-N(1)-(5-phospho-D-ribosyl)glycinamide
Step 1 of 2: phosphoribosylformylglycinamidine synthase (EC 6.3.5.3). Genes: purS (SVTN_19980, A0A0B5HWI7), purL (SVTN_19990, A0A0B5I7D4)
  N(2)-formyl-N(1)-(5-phospho-beta-D-ribosyl)glycinamide + L-glutamine + ATP + H2O = 2-formamido-N(1)-(5-O-phospho-beta-D-ribosyl)acetamidine + L-glutamate + ADP + phosphate + H(+) [RHEA:17129]
Step 1 of 2: phosphoribosylformylglycinamidine synthase (EC 6.3.5.3); glutaminase (EC 3.5.1.2). Genes: purQ (SVTN_19985, A0A0B5I140)
  N(2)-formyl-N(1)-(5-phospho-beta-D-ribosyl)glycinamide + L-glutamine + ATP + H2O = 2-formamido-N(1)-(5-O-phospho-beta-D-ribosyl)acetamidine + L-glutamate + ADP + phosphate + H(+) [RHEA:17129]
  L-glutamine + H2O = L-glutamate + NH4(+) [RHEA:15889]
Step 2 of 2: phosphoribosylformylglycinamidine cyclo-ligase (EC 6.3.3.1). Genes: purM (SVTN_20015, A0A0B5I144)
  2-formamido-N(1)-(5-O-phospho-beta-D-ribosyl)acetamidine + ATP = 5-amino-1-(5-phospho-beta-D-ribosyl)imidazole + ADP + phosphate + H(+) [RHEA:23032]

Sub-pathway: 5-amino-1-(5-phospho-D-ribosyl)imidazole-4-carboxylate from 5-amino-1-(5-phospho-D-ribosyl)imidazole (N5-CAIR route)
Step 1 of 2: 5-(carboxyamino)imidazole ribonucleotide synthase (EC 6.3.4.18). Genes: purK (SVTN_14905, A0A0B5HTX5)
  5-amino-1-(5-phospho-beta-D-ribosyl)imidazole + hydrogencarbonate + ATP = 5-carboxyamino-1-(5-phospho-D-ribosyl)imidazole + ADP + phosphate + 2 H(+) [RHEA:19317]
Step 2 of 2: 5-(carboxyamino)imidazole ribonucleotide mutase (EC 5.4.99.18). Genes: purE (SVTN_14900, A0A0B5IAX9)
  5-carboxyamino-1-(5-phospho-D-ribosyl)imidazole + H(+) = 5-amino-1-(5-phospho-D-ribosyl)imidazole-4-carboxylate [RHEA:13193]

Sub-pathway: 5-amino-1-(5-phospho-D-ribosyl)imidazole-4-carboxamide from 5-amino-1-(5-phospho-D-ribosyl)imidazole-4-carboxylate
Step 1 of 2: phosphoribosylaminoimidazolesuccinocarboxamide synthase (EC 6.3.2.6). Genes: purC (SVTN_19935, A0A0B5HWI5)
  5-amino-1-(5-phospho-D-ribosyl)imidazole-4-carboxylate + L-aspartate + ATP = (2S)-2-[5-amino-1-(5-phospho-beta-D-ribosyl)imidazole-4-carboxamido]succinate + ADP + phosphate + 2 H(+) [RHEA:22628]
Step 2 of 2: adenylosuccinate lyase (EC 4.3.2.2). Genes: SVTN_05675 (A0A0B5I306)
  N(6)-(1,2-dicarboxyethyl)-AMP = fumarate + AMP [RHEA:16853]
  (2S)-2-[5-amino-1-(5-phospho-beta-D-ribosyl)imidazole-4-carboxamido]succinate = 5-amino-1-(5-phospho-beta-D-ribosyl)imidazole-4-carboxamide + fumarate [RHEA:23920]

Sub-pathway: formate from 10-formyl-5,6,7,8-tetrahydrofolate
Step 1 of 1: formyltetrahydrofolate deformylase (EC 3.5.1.10). Genes: purU (SVTN_21925, A0A0B5IAB5), purU (SVTN_37005, A0A0B5IEX8)
  (6R)-10-formyltetrahydrofolate + H2O = (6S)-5,6,7,8-tetrahydrofolate + formate + H(+) [RHEA:19833]
